Homology Directed Repair

Organism: Canis familiaris
Source: Reactome R-CFA-5693538; GO: double-strand break repair via homologous recombination (GO:0000724)

Inferred computationally, by protein orthology, from the curated human pathway; names of forms and residue numbers follow that pathway's proteins.

References, PMID: 11376695, 12427531, 20965415, 11242102

Parent pathway: DNA Double-Strand Break Repair
Sub-pathways:
- HDR through MMEJ (alt-NHEJ)
- HDR through Homologous Recombination (HRR) or Single Strand Annealing (SSA)

Participating genes (sub-pathways included) (82): A0A8I3NUE4, A0A8I3PFZ3, A0A8I3PSC0, ABL1, ATM, ATR, ATRIP, BARD1, BLM, BRCA1, BRIP1, CCNA1, CCNA2, CDK2, CHEK1, CLSPN, DNA2, EME1, ERCC1, ERCC4, EXO1, FEN1, FIGNL1, FIRRM, GEN1, HUS1, KAT5, LIG1, LIG3, LOC119877459, MRE11, MUS81, NBN, PALB2, PARP1, PARP2, PCNA, POLD2, POLD3, POLD4, POLE, POLE2, POLE3, POLE4, POLH, POLK, PPP4C, PPP4R2, RAD1, RAD17, RAD50, RAD51, RAD51AP1, RAD51B, RAD51C, RAD52, RAD9A, RBBP8, RFC1, RFC2, RFC3, RFC4, RFC5, RFFL, RHNO1, RMI2, RPA1, RPA2, RPA3, RPS27A, SIRT6, SLX1A, SLX4, TIMELESS, TIPIN, TOP3A, TOPBP1, UBA52, WRN, XRCC1, XRCC2, XRCC3